Organism: Liberibacter crescens BT-1. Proteins placed by automatic annotation (unreviewed entries).

Sub-pathway: phenylpyruvate from prephenate
Step 1 of 1: prephenate dehydratase (EC 4.2.1.51). Genes: B488_00540 (L0ESY9)
  prephenate + H(+) = 3-phenylpyruvate + CO2 + H2O [RHEA:21648]

Pathway: L-phenylalanine biosynthesis (amino-acid biosynthesis) in Liberibacter crescens BT-1.
